Neural crest differentiation
Organism: Canis familiaris. WikiPathways WP2064.
This pathway was inferred from Homo sapiens pathway WP2064.gpml (WP2064_r137717) with a 97.0% conversion rate.
Classified as: regulatory pathway; neural crest derived neuron; migratory cranial neural crest cell

Gene regulatory network model of cranial neural crest cell (CNCC) development, adaped from PMID: 19575671. Most interactions in the model are proposed to regulate transcription of core factors involved involved in neural crest and downstream progenitor specification. Transcriptional regulation arrows are proposed to promote transcription, unless a graphical T-bar is present at the end of the arrow (commented to be inhibitors of transcriptional regulation). Additional gene information was obtained from http://www.ncbi.nlm.nih.gov/books/NBK53143

When citing this pathway, please reference the source publication (PMID: 19575671).

Proteins on this pathway have targeted assays available via the CPTAC Assay Portal

How the pathway is wired (the order is not curated; it follows the arrows of the diagram):
1. (WNT1, WNT3A, WNT8A) binds FZD3
2. (DVL3, DVL2, DVL1) needs FZD3
3. (DVL3, DVL2, DVL1) inhibits (AXIN2, AXIN1)
4. GSK3B needs (AXIN2, AXIN1)
5. GSK3B inhibits CTNNB1
6. CTNNB1 binds (TCF7L1, TCF4)
7. (TCF7L1, TCF4) -> GBX2 (transcription/translation)
8. (TCF7L1, TCF4) -> ZIC1 (transcription/translation)
9. (TCF7L1, TCF4) -> (PAX3, PAX7) (transcription/translation)
10. (TCF7L1, TCF4) -> MSX1 (transcription/translation)
11. (TCF7L1, TCF4) -> FOXD3 (transcription/translation)
12. (TCF7L1, TCF4) -> Snail/Slug (SNAI1, SNAI2) (transcription/translation)
13. (TCF7L1, TCF4) -> ID1 (transcription/translation)
14. (TCF7L1, TCF4) -> SOX10 (transcription/translation)
15. (TCF7L1, TCF4) -> SOX9 (transcription/translation)
16. GBX2 -> (PAX3, PAX7) (transcription/translation)
17. GBX2 -> MSX1 (transcription/translation)
18. (PAX3, PAX7) -> FOXD3 (transcription/translation)
19. (PAX3, PAX7) -> Snail/Slug (SNAI1, SNAI2) (transcription/translation)
20. FOXD3 -> TWIST1 (transcription/translation)
21. FOXD3 -> CDH2 (transcription/translation) (inhitory transcriptional regulation)
22. FOXD3 -> ITGB1 (transcription/translation)
23. FOXD3 -> CDH7 (transcription/translation)
24. Snail/Slug (SNAI1, SNAI2) -> FOXD3 (transcription/translation)
25. Snail/Slug (SNAI1, SNAI2) -> TWIST1 (transcription/translation)
26. Snail/Slug (SNAI1, SNAI2) -> SOX10 (transcription/translation)
27. Snail/Slug (SNAI1, SNAI2) -> CDH6 (transcription/translation) (inhitory transcriptional regulation)
28. Snail/Slug (SNAI1, SNAI2) -> CDH1 (transcription/translation) (inhitory transcriptional regulation)
29. SOX10 -> FOXD3 (transcription/translation)
30. SOX10 -> Snail/Slug (SNAI1, SNAI2) (transcription/translation)
31. SOX10 -> SOX9 (transcription/translation)
32. SOX10 -> CDH2 (transcription/translation) (inhitory transcriptional regulation)
33. SOX10 -> ITGB1 (transcription/translation)
34. SOX9 -> Snail/Slug (SNAI1, SNAI2) (transcription/translation)
35. SOX9 -> SOX10 (transcription/translation)
36. MSX1 -> ZIC1 (transcription/translation)
37. MSX1 -> TFAP2A (transcription/translation)
38. MSX1 -> FOXD3 (transcription/translation)
39. MSX1 -> Snail/Slug (SNAI1, SNAI2) (transcription/translation)
40. ZIC1 -> (PAX3, PAX7) (transcription/translation)
41. ZIC1 -> FOXD3 (transcription/translation)
42. ZIC1 -> ID1 (transcription/translation)
43. ZIC1 -> MYC (transcription/translation)
44. MYC -> (PAX3, PAX7) (transcription/translation)
45. MYC -> MSX1 (transcription/translation)
46. MYC -> ID1 (transcription/translation)
47. TFAP2A -> (PAX3, PAX7) (transcription/translation)
48. TFAP2A -> MSX1 (transcription/translation)
49. TFAP2A -> Snail/Slug (SNAI1, SNAI2) (transcription/translation)
50. TFAP2A -> ID1 (transcription/translation)
51. TFAP2A -> MYC (transcription/translation)
52. SOX10 -> SOX10 (transcription/translation)
53. (BMP7, BMP4) -- BMP4
54. BMP4 leads to SMAD1
55. SMAD1 -> ZIC1 (transcription/translation)
56. SMAD1 -> DLX5 (transcription/translation)
57. SMAD1 -> (PAX3, PAX7) (transcription/translation)
58. SMAD1 -> MSX1 (transcription/translation)
59. SMAD1 -> MSX2 (transcription/translation)
60. SMAD1 -> Snail/Slug (SNAI1, SNAI2) (transcription/translation)
61. SMAD1 -> ID1 (transcription/translation)
62. DLX5 -> MSX1 (transcription/translation)
63. (DLL3, DLL4, DLL1) binds (NOTCH1, NOTCH4, NOTCH2, NOTCH3)
64. (NOTCH1, NOTCH4, NOTCH2, NOTCH3) -> MSX1 (transcription/translation)
65. (NOTCH1, NOTCH4, NOTCH2, NOTCH3) -> HEY2 (transcription/translation)
66. (NOTCH1, NOTCH4, NOTCH2, NOTCH3) -> TWIST1 (transcription/translation)
67. (NOTCH1, NOTCH4, NOTCH2, NOTCH3) -> SOX10 (transcription/translation)
68. (NOTCH1, NOTCH4, NOTCH2, NOTCH3) -> (HES5, HES1) (transcription/translation) (this step inhibits Sensory Neurons)
69. (NOTCH1, NOTCH4, NOTCH2, NOTCH3) -> RBPJ (transcription/translation)
70. HEY2 -> FOXD3 (transcription/translation)
71. HEY2 -> Snail/Slug (SNAI1, SNAI2) (transcription/translation)
72. (HES5, HES1) -> GFAP (transcription/translation)
73. GFAP -> Glia (transcription/translation)
74. RBPJ leads to (HES5, HES1) (dashed line)
75. (HES5, HES1) -> COL2A1 (transcription/translation)
76. HOXA1 -> ZIC1 (transcription/translation)
77. HOXA1 -> LHX5 (transcription/translation)
78. HOXA1 -> FOXD3 (transcription/translation)
79. SOX5 -> Snail/Slug (SNAI1, SNAI2) (transcription/translation)
80. SOX5 -> RHOB (transcription/translation)
81. SOX5 -> FOXD3 (transcription/translation) (inhitory transcriptional regulation)
82. SOX5 -> SOX10 (transcription/translation) (inhitory transcriptional regulation)
83. FOXD3 -> FOXD3 (transcription/translation) (inhitory transcriptional regulation)
84. FOXD3 -> Snail/Slug (SNAI1, SNAI2) (transcription/translation) (inhitory transcriptional regulation)
85. MYB -> SOX10 (transcription/translation)
86. MYB -> ETS1 (transcription/translation)
87. ETS1 -> SOX10 (transcription/translation)
88. (FGF2, FGF8, FGF19) binds (FGFR1, FGFR2, FGFR3)
89. (FGFR1, FGFR2, FGFR3) leads to Nuclear TFs
90. Nuclear TFs -> ZIC1 (transcription/translation)
91. Nuclear TFs -> (PAX3, PAX7) (transcription/translation)
92. Nuclear TFs -> MSX1 (transcription/translation)
93. Nuclear TFs -> ZIC5 (transcription/translation)
94. Nuclear TFs -> Snail/Slug (SNAI1, SNAI2) (transcription/translation)
95. (NFKB1, NFKB2) -> SOX10 (transcription/translation)
96. (PAX3, PAX7) -> SOX10 (transcription/translation)
97. TFAP2A -> SOX10 (transcription/translation)
98. ID1 inhibits [Differentiation]
99. [Differentiation] -> SOX10 (transcription/translation)
100. [Differentiation] -> SOX9 (transcription/translation)
101. SOX10 -> MITF (transcription/translation)
102. SOX10 -> DCT (transcription/translation)
103. MITF -> DCT (transcription/translation)
104. SOX9 -> COL11A2 (transcription/translation)
105. SOX9 -> COL2A1 (transcription/translation)
106. SOX9 -> MIA (transcription/translation)
107. ISL1 -> NEUROG1 (transcription/translation) (inhitory transcriptional regulation)
108. ISL1 -> (LHX1, LHX2) (transcription/translation) (inhitory transcriptional regulation)
109. ISL1 -> (OLIG1, OLIG2) (transcription/translation) (inhitory transcriptional regulation)
110. (LHX1, LHX2) -> Sensory Neurons (transcription/translation)
111. (OLIG1, OLIG2) -> Sensory Neurons (transcription/translation)
112. FOXD3 -> PAX3 (transcription/translation) (inhitory transcriptional regulation)
113. PAX3 -> MITF (transcription/translation)
114. MITF -> Glia (transcription/translation)
115. (PAX3, PAX7) -> MITF (transcription/translation)
116. SOX10 -> NEUROG1 (transcription/translation)
117. SOX10 -> GJB1 (transcription/translation)
118. SOX10 -> ASCL1 (transcription/translation)
119. SOX10 -> MPZ (transcription/translation)
120. SOX10 -> PHOX2B (transcription/translation)
121. SOX10 -> PMP22 (transcription/translation)
122. SOX10 -> MBP (transcription/translation)
123. GJB1 -> Glia (transcription/translation)
124. ASCL1 -> Autonomic Nervous System (transcription/translation)
125. MPZ -> Glia (transcription/translation)
126. PMP22 -> Glia (transcription/translation)
127. MBP -> Glia (transcription/translation)
128. SOX5 -> COL2A1 (transcription/translation)
129. SOX5 binds CTBP2
130. SOX5 binds (HDAC1, HDAC2, HDAC3, HDAC4, HDAC5, HDAC6, HDAC7, HDAC8, HDAC9, HDAC10, HDAC11)
131. CTBP2 -> MITF (transcription/translation) (inhitory transcriptional regulation)
132. CTBP2 inhibits MITF
133. CTBP2 -> DCT (transcription/translation) (inhitory transcriptional regulation)
134. (HDAC1, HDAC2, HDAC3, HDAC4, HDAC5, HDAC6, HDAC7, HDAC8, HDAC9, HDAC10, HDAC11) -> MITF (transcription/translation) (inhitory transcriptional regulation)
135. (HDAC1, HDAC2, HDAC3, HDAC4, HDAC5, HDAC6, HDAC7, HDAC8, HDAC9, HDAC10, HDAC11) -> DCT (transcription/translation) (inhitory transcriptional regulation)
136. HOXB1 -> Glia (transcription/translation)

Also drawn, without a connecting line: PRTG; TBX6; TLX2; TFAP2B; DMBX1; HAND1; OLIG3

Members (101): BMP7, RHOB, MYB, ITGB1, WNT1, TFAP2A, ZIC1, PAX3, PAX7, DLX5, MSX1, MSX2, FOXD3, SNAI1, SNAI2, WNT3A, FZD3, GSK3B, CTNNB1, TCF7L1, TCF4, GBX2, AXIN2, AXIN1, DVL3, DVL2, DVL1, BMP4, SMAD1, ID1, NOTCH1, DLL3, NOTCH4, NOTCH2, DLL4, NOTCH3, DLL1, HEY2, TWIST1, SOX10, FGF2, HES5, HES1, RBPJ, FGFR1, FGFR2, FGFR3, ZIC5, MYC, SOX9, ISL1, CDH6, CDH2, CDH1, SOX5, ETS1, NFKB1, CDH7, NFKB2, NEUROG1, PHOX2B, GFAP, OLIG1, OLIG2, GJB1, ASCL1, MITF, PMP22, MPZ, MBP, LHX1, LHX2, FGF8, FGF19, HDAC1, HDAC2, HDAC3, HDAC4, HDAC5, HDAC6, HDAC7, HDAC8, HDAC9, HDAC10, HDAC11, CTBP2, DCT, COL2A1, COL11A2, MIA, WNT8A, HOXB1, PRTG, OLIG3, TBX6, HOXA1, LHX5, TLX2, TFAP2B, DMBX1, HAND1

Linked pathways: Differentiation
Diagram labels: Neural plate border; Other Implicated; (intermed); (high); Delta; Premigratory CNCC; Epidermis; Neural plate; Mesoderm; Migratory CNCC; Neurons/glia; Melanocytes; Chondrocytes
Literature for components:
- WNT8A: PMID 14973296
- HOXB1: PMID 12815623
- PRTG: PMID 21108791
- OLIG3: PMID 15731351
- TBX6: PMID 20083100
- HOXA1: PMID 21784065
- TLX2: PMID 16402914
- TFAP2B: PMID 15944192
- DMBX1: PMID 16845469
- HAND1: PMID 16845469
References:
- Borghini S et al. (2006) The TLX2 homeobox gene is a transcriptional target of PHOX2B in neural-crest-derived cells. Biochem J. PMID 16402914
- Arenkiel BR et al. (2003) Hoxb1 neural crest preferentially form glia of the PNS. Dev Dyn. PMID 12815623
- Betancur P et al. (2010) Assembling neural crest regulatory circuits into a gene regulatory network. Annu Rev Cell Dev Biol. PMID 19575671
- Makki N et al. (2011) Identification of novel Hoxa1 downstream targets regulating hindbrain, neural crest and inner ear development. Dev Biol. PMID 21784065
- Callery EM et al. (2010) A divergent Tbx6-related gene and Tbx6 are both required for neural crest and intermediate mesoderm development in Xenopus. Dev Biol. PMID 20083100
- Filippi A et al. (2005) The basic helix-loop-helix olig3 establishes the neural plate boundary of the trunk and is necessary for development of the dorsal spinal cord. Proc Natl Acad Sci U S A. PMID 15731351
- Ohtoshi A et al. (2006) Generation and maintenance of Dmbx1 gene-targeted mutant alleles. Mamm Genome. PMID 16845469
- Takahashi KF et al. (2010) Protogenin, a new member of the immunoglobulin superfamily, is implicated in the development of the mouse lower first molar. BMC Dev Biol. PMID 21108791
- Knight RD et al. (2005) AP2-dependent signals from the ectoderm regulate craniofacial development in the zebrafish embryo. Development. PMID 15944192
- Lewis JL et al. (2004) Reiterated Wnt signaling during zebrafish neural crest development. Development. PMID 14973296